Organism: Tessaracoccus rhinocerotis. Proteins placed by automatic annotation (unreviewed entries).

Sub-pathway: IMP from hypoxanthine
Step 1 of 1: hypoxanthine phosphoribosyltransferase (EC 2.4.2.8). Genes: hpt (FOJ82_05365, A0A553K1H2)
  GMP + diphosphate = guanine + 5-phospho-alpha-D-ribose 1-diphosphate [RHEA:25424]
  IMP + diphosphate = hypoxanthine + 5-phospho-alpha-D-ribose 1-diphosphate [RHEA:17973]

Pathway: IMP biosynthesis via salvage pathway (purine metabolism) in Tessaracoccus rhinocerotis.
